L-proline biosynthesis in Gordonia desulfuricans

Class: Amino-acid biosynthesis. Proteins placed by automatic annotation (unreviewed entries).

Sub-pathway: L-glutamate 5-semialdehyde from L-glutamate
Step 1 of 2: glutamate 5-kinase (EC 2.7.2.11). Genes: proB (GYA93_19085, A0A7K3LUI0)
  L-glutamate + ATP = L-glutamyl 5-phosphate + ADP [RHEA:14877]
Step 2 of 2: glutamate-5-semialdehyde dehydrogenase (EC 1.2.1.41). Genes: proA (GYA93_01945, A0A7K3LJF2)
  L-glutamate 5-semialdehyde + phosphate + NADP(+) = L-glutamyl 5-phosphate + NADPH + H(+) [RHEA:19541]

Sub-pathway: L-proline from L-glutamate 5-semialdehyde
Step 1 of 1: pyrroline-5-carboxylate reductase (EC 1.5.1.2). Genes: proC (GYA93_09605, A0A7K3LP62)
  L-proline + NADP(+) = (S)-1-pyrroline-5-carboxylate + NADPH + 2 H(+) [RHEA:14109]
  L-proline + NAD(+) = (S)-1-pyrroline-5-carboxylate + NADH + 2 H(+) [RHEA:14105]

Not placed at a step:
Other members. Genes: rocD (GYA93_11685, A0A7K3LPV1)
